A KEGG organism pathway
Organism: Janibacter indicus (Prokaryotes > Bacteria > Actinomycetota > Janibacter)
Genes are placed on KEGG's reference pathway by orthology. The organism may not use every step.

## Genes
- ASJ30_11980: hypothetical protein [K01779; EC 5.1.1.13]

Name of this pathway: Nonribosomal peptide structures - Janibacter indicus
KEGG pathway jte01054
Class: Metabolism > Metabolism of terpenoids and polyketides
